Pyrimidine catabolism in Flavobacterium frigidarium
Subsystem of Flavobacterium_frigidarium_S12_bc09_testmultiplegenomes (TheMEMOLab/SalmonMicrobialGenomeAtlas_SMGA), a genome-scale metabolic model of Flavobacterium frigidarium. It holds 10 reactions and 8 genes.

reaction | equation | compartment | EC | gene rule | PMID
ATP:2-deoxy-5-hydroxymethylcytidine-5-diphosphate phosphotransferase | 2-Deoxy-5-hydroxymethylcytidine-5-diphosphate + ATP <-> 2-Deoxy-5-hydroxymethylcytidine-5-triphosphate + ADP | cytosol | - | Flavobacterium_frigidarium_S12_bc09__testmultiplegenomes.RAST.CDS.2347 | -
DCMP Deaminase | dCMP + Water + proton <-> dUMP + Ammonium | cytosol | 3.5.4.12 | Flavobacterium_frigidarium_S12_bc09__testmultiplegenomes.RAST.CDS.273 | -
5-Nucleotidase (dUMP) | dUMP + Water -> Deoxyuridine + hydrogenphosphate | cytosol | 3.1.3.5, 3.1.3.89 | Flavobacterium_frigidarium_S12_bc09__testmultiplegenomes.RAST.CDS.2855 or Flavobacterium_frigidarium_S12_bc09__testmultiplegenomes.RAST.CDS.2855 or (Flavobacterium_frigidarium_S12_bc09__testmultiplegenomes.RAST.CDS.1096 or Flavobacterium_frigidarium_S12_bc09__testmultiplegenomes.RAST.CDS.1097) or Flavobacterium_frigidarium_S12_bc09__testmultiplegenomes.RAST.CDS.3012 | -
DUTP Diphosphatase | dUTP + Water -> dUMP + proton + Diphosphate | cytosol | 3.6.1.-, 3.6.1.23, 3.6.1.9 | Flavobacterium_frigidarium_S12_bc09__testmultiplegenomes.RAST.CDS.3307 | -
5-Nucleotidase (UMP) | Water + UMP -> hydrogenphosphate + Uridine | cytosol | 3.1.3.5 | Flavobacterium_frigidarium_S12_bc09__testmultiplegenomes.RAST.CDS.3012 or (Flavobacterium_frigidarium_S12_bc09__testmultiplegenomes.RAST.CDS.1097 or Flavobacterium_frigidarium_S12_bc09__testmultiplegenomes.RAST.CDS.1096) or Flavobacterium_frigidarium_S12_bc09__testmultiplegenomes.RAST.CDS.2855 | -
5-Nucleotidase (dCMP) | dCMP + Water -> Deoxycytidine + hydrogenphosphate | cytosol | 3.1.3.5, 3.1.3.89 | Flavobacterium_frigidarium_S12_bc09__testmultiplegenomes.RAST.CDS.2855 or (Flavobacterium_frigidarium_S12_bc09__testmultiplegenomes.RAST.CDS.1097 or Flavobacterium_frigidarium_S12_bc09__testmultiplegenomes.RAST.CDS.1096) or Flavobacterium_frigidarium_S12_bc09__testmultiplegenomes.RAST.CDS.3012 | -
Deoxycytidine Deaminase | Deoxycytidine + Water + proton -> Deoxyuridine + Ammonium | cytosol | 3.5.4.5 | Flavobacterium_frigidarium_S12_bc09__testmultiplegenomes.RAST.CDS.2760 | -
5-Nucleotidase (CMP) | CMP + Water -> Cytidine + hydrogenphosphate | cytosol | 3.1.3.5, 3.1.3.91 | Flavobacterium_frigidarium_S12_bc09__testmultiplegenomes.RAST.CDS.3012 or (Flavobacterium_frigidarium_S12_bc09__testmultiplegenomes.RAST.CDS.1097 or Flavobacterium_frigidarium_S12_bc09__testmultiplegenomes.RAST.CDS.1096) or Flavobacterium_frigidarium_S12_bc09__testmultiplegenomes.RAST.CDS.2855 | -
Cytidine Deaminase | Cytidine + Water + proton -> Ammonium + Uridine | cytosol | 3.5.4.5 | Flavobacterium_frigidarium_S12_bc09__testmultiplegenomes.RAST.CDS.2760 | -
5-Nucleotidase (dTMP) | dTMP + Water -> hydrogenphosphate + Thymidine | cytosol | 3.1.3.35, 3.1.3.5, 3.1.3.89 | Flavobacterium_frigidarium_S12_bc09__testmultiplegenomes.RAST.CDS.3012 or (Flavobacterium_frigidarium_S12_bc09__testmultiplegenomes.RAST.CDS.1096 or Flavobacterium_frigidarium_S12_bc09__testmultiplegenomes.RAST.CDS.1097) or Flavobacterium_frigidarium_S12_bc09__testmultiplegenomes.RAST.CDS.2855 | -